Organism: Carica papaya
Source: MapMan bin assignment (PLAZA 5.0)

Genes assigned to this bin (7):
Cpa.g.sc108.22, Cpa.g.sc2.361, Cpa.g.sc3.355, Cpa.g.sc3.356, Cpa.g.sc58.133, Cpa.g.sc8.313, Cpa.g.sc8.317

MapMan bin: Protein homeostasis > proteolysis > protease inhibitor activities > Kunitz protease inhibitor
Identifier: 19.4.6.2
Parent bin: Protein homeostasis > proteolysis > protease inhibitor activities
